EMBL GEMs Mycoplasma anseris ATCC 49234, a genome-scale metabolic model of Mycoplasma anseris ATCC 49234: subsystems with one or two reactions
The model file names no subsystems; reactions are grouped by the subsystem or pathway that their identifiers have in BiGG, VMH, KEGG or MetaCyc, so a group may be only a fragment of its pathway.

Citric Acid Cycle
- Citrate <=> Isocitrate in the cytosol. Aconitase (EC 4.2.1.3), no gene assigned.
- ATP + CoA + Succinate <=> ADP + Phosphate + Succinyl-CoA in the cytosol. Succinyl-CoA synthetase (ADP-forming) (EC 6.2.1.5), no gene assigned.

Nucleotide Metabolism
- AMP + Inorganic triphosphate <=> ADP + Diphosphate in the cytosol. Adenylate kinase (Inorganic triphosphate) (EC 2.7.4.3), encoded by WP_033178791.1.
- H+ + H2O + 5-Methylcytosine <=> Ammonium + Thymine in the cytosol. 5-Methylcytosine aminohydrolase (EC 3.5.4.1), no gene assigned.

Sulfur metabolism
- Adenosine 5'-phosphosulfate + Reduced thioredoxin => AMP + 2 H+ + Sulfite + Oxidized thioredoxin in the cytosol. Adenosine 5'-phosphosulfate reductase; (EC 1.8.4.10), no gene assigned.

ARG transport
- Ornithine [cytosol] + L-Arginine [extracellular space] <=> L-Arginine [cytosol] + Ornithine [extracellular space]. Arginine/ornithine antiporter, no gene assigned.

Alanine and Aspartate Metabolism
- L-Aspartate + ATP + Ammonium => AMP + L-Asparagine + H+ + Diphosphate in the cytosol. Asparagine synthetase (EC 6.3.1.1), encoded by WP_033178723.1.

Alanine, aspartate and glutamate metabolism
- L-Aspartate + H+ => L-Alanine + CO2 in the cytosol. Aspartate 4-decarboxylase (EC 4.1.1.12), no gene assigned.

Aromatic Compound degradation
- ATP + CoA + 4 H+ + Benzoate => AMP + Diphosphate + Benzoyl-CoA in the cytosol. Benzoate CoA ligase (EC 6.2.1.25), no gene assigned.
- CoA + 4 H+ + O-Succinylbenzoyl-CoA <=> Succinyl-CoA + Benzoyl-CoA in the cytosol. Benzoylsuccinyl-CoA thiolase, no gene assigned.

Glycine, serine and threonine metabolism
- Hydrogen sulfide + L-Serine => L-Cysteine + H2O in the cytosol. L-cysteine (EC 4.2.1.22), no gene assigned.

Transport, Outer Membrane
- Dodecanoate (n-C12:0) [extracellular space] => Dodecanoate (n-C12:0) [periplasm]. Fatty acid (dodecanoate) transport via facilitated irreversible diffusion (extracellular to periplasm), no gene assigned.

Terpenoid backbone biosynthesis
- H+ + 1-hydroxy-2-methyl-2-(E)-butenyl 4-diphosphate + NADPH => Dimethylallyl diphosphate + H2O + NADP+ in the cytosol. 1-hydroxy-2-methyl-2-(E)-butenyl 4-diphosphate reductase (dmpp) (EC 1.17.1.2), no gene assigned.
- H+ + 1-hydroxy-2-methyl-2-(E)-butenyl 4-diphosphate + NADPH => H2O + Isopentenyl diphosphate + NADP+ in the cytosol. 1-hydroxy-2-methyl-2-(E)-butenyl 4-diphosphate reductase (ipdp) (EC 1.17.1.2), no gene assigned.

Fatty Acid Metabolism
- ATP + 9 CoA + 7 FAD + 8 H2O + 8 NAD+ + Octadecenoate (n-C18:1) => 9 Acetyl-CoA + AMP + 7 FADH2 + 8 H+ + 8 NADH + Diphosphate in the cytosol. FAO10, no gene assigned.

Phosphate and sulfur
- O2 + Flavin mononucleotide reduced + Isethionate => FMN + Glycolaldehyde + H+ + H2O + Sulfite in the cytosol. FMN dependent monooxygenase  isethionate, no gene assigned.

Membrane bioenergetics
- FMN + H+ + NADPH => NADP+ + Flavin mononucleotide reduced in the cytosol. FMN reductase  NADPH dependent, no gene assigned.

Central Metabolism
- Menaquinone 8 [cytosol] + Succinate [cytosol] + 2 H+ [periplasm] => Fumarate [cytosol] + 2 H+ [cytosol] + Menaquinol 8 [cytosol]. Fumarate reductase / succinate dehydrogenase (irreversible) (periplasmic, membrane potential dissipating), no gene assigned.

Purine and Pyrimidine Biosynthesis
- DATP + GMP <=> DADP + GDP in the cytosol. Guanylate kinase  GMPdATP (EC 2.7.4.8), encoded by WP_033178655.1.

Putative Transporters
- 4-Aminobutanoate [cytosol] + L-Glutamate [extracellular space] <=> L-Glutamate [cytosol] + 4-Aminobutanoate [extracellular space]. 4-aminobutyrate/glutamate antiport, no gene assigned.

Glutamate metabolism
- 2-Oxoglutarate + L-Glutamine + H+ + NADH => 2 L-Glutamate + NAD+ in the cytosol. Glutamate synthase  NADH2 (EC 1.4.1.14), no gene assigned.

Glycerolipid metabolism
- D-Glyceraldehyde + H2O + NAD+ => (R)-Glycerate + 2 H+ + NADH in the cytosol. D-Glyceraldehyde dehydrogenase (EC 1.2.1.3), encoded by WP_033178664.1.

Glyoxylate and dicarboxylate metabolism
- Glycolate + O2 => Glyoxylate + Hydrogen peroxide in the cytosol. Glycolate oxidase (EC 1.1.3.15), no gene assigned.

Purine metabolism
- Guanosine + H2O => Guanine + D-Ribose in the cytosol. Gnnuc (EC 3.2.2.8), no gene assigned.
- ATP + IDP => ADP + ITP in the cytosol. Nucleoside diphosphate kinase  ATPIDP (EC 2.7.4.6), no gene assigned.

Butanoate metabolism
- CO2 + H2O <=> H+ + Bicarbonate in the cytosol. HCO3 equilibration reaction (EC 4.2.1.1), spontaneous (no gene).

Methylglyoxal Metabolism
- Dihydroxyacetone phosphate => Methylglyoxal + Phosphate in the cytosol. Methylglyoxal synthase (EC 4.2.3.3), spontaneous (no gene).
- H+ + Methylglyoxal + NADPH => L-Lactaldehyde + NADP+ in the cytosol. L-Lactaldehyde:NADP+ 1-oxidoreductase (EC 1.2.1.49), no gene assigned.

Amino Acid Metabolism
- LL-2,6-Diaminoheptanedioate + 2-Oxoglutarate => L-Glutamate + H+ + H2O + 2,3,4,5-Tetrahydrodipicolinate in the cytosol. LL-diaminopimelate aminotransferase (EC 2.6.1.83), no gene assigned.

Polyprenyl Metabolism
- 2-C-methyl-D-erythritol 2,4-cyclodiphosphate + H+ => 1-hydroxy-2-methyl-2-(E)-butenyl 4-diphosphate + H2O in the cytosol. 2C-methyl-D-erythritol 2,4 cyclodiphosphate dehydratase, no gene assigned.

Nucleotides and nucleic acids
- DTTP + NAD+ => DTDP + H+ + NADP+ in the cytosol. NAD kinase  dTTP (EC 2.7.1.23), no gene assigned.

Nicotinate and nicotinamide metabolism
- H+ + Nicotinate + 5-Phospho-alpha-D-ribose 1-diphosphate => Nicotinate D-ribonucleotide + Diphosphate in the cytosol. NAPRTase (EC 2.4.2.11), encoded by WP_033178879.1.

Other
- H+ + Ammonia <=> Ammonium in the cytosol. Ammomnium proton dissociation, spontaneous (no gene).

Biomass and maintenance functions
- ATP + H2O => ADP + H+ + Phosphate in the cytosol. Nucleoside-triphosphatase (ATP) (EC 3.6.4.9), encoded by WP_033178534.1 or WP_033178658.1 or WP_033178974.1.
- ATP + H2O => ADP + H+ + Phosphate in the cytosol. ATP maintenance requirement (EC 3.6.1.15, 3.6.1.3, 3.6.1.5), spontaneous (no gene).

Histidine metabolism
- ATP + Alpha-D-Ribose 5-phosphate <=> AMP + H+ + 5-Phospho-alpha-D-ribose 1-diphosphate in the cytosol. Phosphoribosylpyrophosphate synthetase (EC 2.7.6.1), encoded by WP_033178591.1.

Vitamin B6 metabolism
- O2 + Pyridoxine => Hydrogen peroxide + Pyridoxal in the cytosol. Pyridoxine oxidase (EC 1.4.3.5), no gene assigned.

Pyridoxine Metabolism
- 2 Hydrogen peroxide + Pyridoxamine => 2 H2O + Ammonium + 0.5 O2 + Pyridoxal in the cytosol. Pyridoxal oxidase (EC 1.4.3.5), no gene assigned.

Glycine, serine, alanine, and threonine metabolism
- L-Allo-threonine => Acetaldehyde + Glycine in the cytosol. L-allo-Threonine Aldolase (EC 4.1.2.5), encoded by WP_033178477.1.
- L-Threonine => Acetaldehyde + Glycine in the cytosol. Threonine aldolase (EC 4.1.2.5), encoded by WP_033178477.1.